A KEGG organism pathway
Organism: Corynebacterium appendicis (Prokaryotes > Bacteria > Actinomycetota > Corynebacterium)
Genes are placed on KEGG's reference pathway by orthology. The organism may not use every step.

[Genes]
* icd (CAPP_02085): Isocitrate dehydrogenase [NADP] [K00031; EC 1.1.1.42]
* CAPP_08125: Acyl-CoA dehydrogenase, short-chain specific [K00232; EC 1.3.3.6]
* CAPP_05490: Choline/Carnitine o-acyltransferase [K00624; EC 2.3.1.7]
* fadD1 (CAPP_01070): Long-chain-fatty-acid--CoA ligase [K01897; EC 6.2.1.3]
* CAPP_08550: Long-chain-fatty-acid--CoA ligase FadD15 [K01897; EC 6.2.1.3]
* fadD2 (CAPP_09500): Long-chain-fatty-acid--CoA ligase [K01897; EC 6.2.1.3]
* katA (CAPP_00675): Catalase [K03781; EC 1.11.1.6]
* katE (CAPP_02810): Catalase HPII [K03781; EC 1.11.1.6]
* sodA (CAPP_10730): Superoxide dismutase [Mn] [K04564; EC 1.15.1.1]

The pathway described above: Peroxisome - Corynebacterium appendicis
KEGG pathway capp04146
Class: Cellular Processes > Transport and catabolism
